NADH dehydrogenase in Elusimicrobiota bacterium

Genome GCA_023213235.1 (Other_Bacteria); 12 of 15 orthologous groups present.

- NuoB, NADH:ubiquinone oxidoreductase 20 kD subunit (chain B) or related Fe-S oxidoreductase (COG0377; EC 7.1.1.2): M0D55_05965 (UPT75246.1, 157 aa), M0D55_10705 (UPT72454.1, 180 aa)
  a ubiquinone + NADH + 5 H(+)(in) = a ubiquinol + NAD(+) + 4 H(+)(out)
- NuoD, NADH:ubiquinone oxidoreductase 49 kD subunit (chain D) (COG0649; EC 7.1.1.2): M0D55_05975 (UPT75248.1, 441 aa)
  a ubiquinone + NADH + 5 H(+)(in) = a ubiquinol + NAD(+) + 4 H(+)(out)
- NuoK, NADH:ubiquinone oxidoreductase subunit 11 or 4L (chain K) (COG0713; EC 7.1.1.2): M0D55_10740 (UPT76091.1, 101 aa)
  a ubiquinone + NADH + 5 H(+)(in) = a ubiquinol + NAD(+) + 4 H(+)(out)
- NuoA, NADH:ubiquinone oxidoreductase subunit 3 (chain A) (COG0838; EC 7.1.1.2): M0D55_05960 (UPT75245.1, 120 aa), M0D55_10700 (UPT72453.1, 118 aa)
  a ubiquinone + NADH + 5 H(+)(in) = a ubiquinol + NAD(+) + 4 H(+)(out)
- NuoJ, NADH:ubiquinone oxidoreductase subunit 6 (chain J) (COG0839; EC 7.1.1.2): M0D55_10735 (UPT72457.1, 163 aa)
  a ubiquinone + NADH + 5 H(+)(in) = a ubiquinol + NAD(+) + 4 H(+)(out)
- NuoC, NADH:ubiquinone oxidoreductase 27 kD subunit (chain C) (COG0852; EC 7.1.1.2): M0D55_05970 (UPT75247.1, 162 aa), M0D55_10710 (UPT76089.1, 137 aa)
  a ubiquinone + NADH + 5 H(+)(in) = a ubiquinol + NAD(+) + 4 H(+)(out)
- NuoH, NADH:ubiquinone oxidoreductase subunit 1 (chain H) (COG1005; EC 7.1.1.2): M0D55_06000 (UPT75252.1, 350 aa), M0D55_10725 (UPT76090.1, 322 aa)
  a ubiquinone + NADH + 5 H(+)(in) = a ubiquinol + NAD(+) + 4 H(+)(out)
- NuoN, NADH:ubiquinone oxidoreductase subunit 2 (chain N) (COG1007; EC 7.1.1.2): M0D55_10760 (UPT72461.1, 470 aa)
  a ubiquinone + NADH + 5 H(+)(in) = a ubiquinol + NAD(+) + 4 H(+)(out)
- NuoM, NADH:ubiquinone oxidoreductase subunit 4 (chain M) (COG1008; EC 7.1.1.2): M0D55_05950 (UPT75244.1, 409 aa), M0D55_10755 (UPT72460.1, 484 aa)
  a ubiquinone + NADH + 5 H(+)(in) = a ubiquinol + NAD(+) + 4 H(+)(out)
- NuoL, Membrane H+-translocase/NADH:ubiquinone oxidoreductase subunit 5 (chain L)/Multisubunit Na+/H+ antiporter, MnhA subunit (COG1009; EC 7.1.1.2): M0D55_05945 (UPT75243.1, 648 aa), M0D55_10745 (UPT72458.1, 360 aa), M0D55_10750 (UPT72459.1, 367 aa)
  a ubiquinone + NADH + 5 H(+)(in) = a ubiquinol + NAD(+) + 4 H(+)(out)
- NuoI, Formate hydrogenlyase subunit 6/NADH:ubiquinone oxidoreductase 23 kD subunit (chain I) (COG1143; EC 7.1.1.2): M0D55_06005 (UPT75253.1, 179 aa), M0D55_10730 (UPT72456.1, 170 aa)
  a ubiquinone + NADH + 5 H(+)(in) = a ubiquinol + NAD(+) + 4 H(+)(out)
- NuoF, NADH:ubiquinone oxidoreductase, NADH-binding 51 kD subunit (chain F) (COG1894; EC 7.1.1.2): M0D55_05985 (UPT75249.1, 408 aa)
  a ubiquinone + NADH + 5 H(+)(in) = a ubiquinol + NAD(+) + 4 H(+)(out)
Not found in this genome: NuoG (COG1034), NuoE (COG1905), NDUFA12 (COG3761)
